Carbohydrate-active enzymes of one genome, by CAZy family (locus or protein name [GenBank protein]).
Glycoside Hydrolases (GH) in 42 proteins; GlycosylTransferases (GT) in 26 proteins; Polysaccharide Lyases (PL) in 3 proteins; Carbohydrate Esterases (CE) in 2 proteins; Carbohydrate-Binding Modules (CBM) in 16 proteins

GH1
  OIY87_07815 [WAW98024.1]
  OIY87_06695 [WAW97807.1]
  OIY87_06830 (LacG) [WAW97832.1]
  OIY87_02550 (LacG) [WAW99251.1]
  OIY87_07895 [WAW98040.1]
  OIY87_06600 [WAW97788.1]
  OIY87_10215 [WAW98477.1]
  OIY87_03490 [WAW99422.1]
  OIY87_06165 [WAW97709.1]
  OIY87_02395 [WAW99220.1]
GH3
  OIY87_10105 [WAW98456.1]
  OIY87_10100 [WAW98455.1]
GH5+CBM65
  OIY87_03105 [WAW99347.1]
GH13
  OIY87_02600 [WAW99261.1]
  OIY87_02595 (GtfA) [WAW99260.1]
  OIY87_00835 (TreC) [WAW98974.1]
  OIY87_06800 [WAW97826.1]
GH13+CBM20
  OIY87_05375 [WAW99765.1]
GH13+CBM26+CBM26
  OIY87_10280 [WAW98488.1]
GH23
  OIY87_06785 [WAW97823.1]
GH25
  OIY87_08965 [WAW98237.1]
  OIY87_09690 [WAW98378.1]
GH32
  OIY87_11185 [WAW98663.1]
GH36
  OIY87_04475 [WAW99596.1]
  OIY87_02575 [WAW99256.1]
  OIY87_02455 [WAW99232.1]
GH53+CBM61
  OIY87_02565 [WAW99254.1]
GH70
  OIY87_06870 [WAW97839.1]
  OIY87_06860 [WAW97837.1]
GH73
  OIY87_05285 [WAW99750.1]
  OIY87_02835 [WAW99302.1]
  OIY87_08650 [WAW98178.1]
GH77
  OIY87_09090 (MalQ) [WAW98262.1]
GH170
  OIY87_07850 [WAW98031.1]
GHnc
  OIY87_07085 [WAW97882.1]
  OIY87_00590 [WAW98926.1]
  OIY87_01185 [WAW99038.1]
GT1
  OIY87_06850 [WAW97835.1]
GT2
  OIY87_07410 [WAW97945.1]
  OIY87_09005 [WAW98245.1]
  OIY87_09020 [WAW98248.1]
  OIY87_08980 [WAW98240.1]
  OIY87_03285 [WAW99381.1]
  OIY87_11790 [WAW98779.1]
  OIY87_03290 [WAW99382.1]
GT2+GT32
  OIY87_06365 [WAW97745.1]
GT4
  OIY87_05205 (PelF) [WAW99735.1]
  OIY87_06335 [WAW97741.1]
  OIY87_10020 [WAW98440.1]
  OIY87_09025 [WAW98249.1]
  OIY87_10015 [WAW98439.1]
GT5
  OIY87_05510 (GlgA) [WAW99790.1]
GT8
  OIY87_06625 [WAW97793.1]
GT28
  OIY87_04510 [WAW99602.1]
GT35
  OIY87_09085 (GlgP) [WAW98261.1]
  OIY87_05515 [WAW99791.1]
GT51
  OIY87_02240 (Pbp2A) [WAW99192.1]
  OIY87_03850 (Pbp1A) [WAW99490.1]
  OIY87_01980 (Pbp1B) [WAW99141.1]
GT119
  OIY87_09670 [WAW98374.1]
  OIY87_09490 [WAW98340.1]
GTnc
  OIY87_06355 [WAW97743.1]
PL9
  OIY87_09990 (fragment) [WAW98434.1]
CE7
  OIY87_02475 [WAW99236.1]
CE9
  OIY87_03405 (NagA) [WAW99405.1]
CBM13+GH5
  OIY87_02430 [WAW99227.1]
CBM34+GH13
  OIY87_05355 [WAW99761.1]
CBM41+CBM41+GH13+CBM41+CBM41+CBM48+GH13
  OIY87_09410 [WAW98324.1]
CBM41+CBM48+GH13
  OIY87_05490 (PulA) [WAW99787.1]
CBM48+GH13
  OIY87_05495 (GlgB) [WAW99931.1]
CBM50
  OIY87_11630 [WAW98749.1]
  OIY87_01190 [WAW99039.1]
CBM107+CBM13+PL9
  OIY87_09995 (fragment) [WAW98435.1]
CBM107+PL9
  OIY87_10000 [WAW98436.1]

The entry described above is Streptococcus gallolyticus XH2168.